# Folate transport and metabolism - Terrisporobacter mayombei
KEGG pathway tmy04981
Organism: Terrisporobacter mayombei (Prokaryotes > Bacteria > Clostridia > Terrisporobacter)
Derived from the reference map by orthology, which does not show that the pathway is active here.
Class: Organismal Systems > Digestive system

## Genes
TEMA_32100: 5-formyltetrahydrofolate cyclo-ligase [K01934; EC 6.3.3.2]
glyA_1 (TEMA_20210): Serine hydroxymethyltransferase [K00600; EC 2.1.2.1]
glyA_2 (TEMA_35330): Serine hydroxymethyltransferase [K00600; EC 2.1.2.1]
metH_2 (TEMA_28610): Methionine synthase [K00548; EC 2.1.1.13]
